Organism: Oropetium thomaeum
Source: MapMan bin assignment (PLAZA 5.0)

Genes assigned to this bin (1):
- Ot_Chr5_gn36257

MapMan bin: DNA damage response > homologous recombination repair (HR) > BRCC DNA-damage response complex > component BRCC36
Identifier: 14.3.2.2
Parent bin: DNA damage response > homologous recombination repair (HR) > BRCC DNA-damage response complex
